Organism: Populus trichocarpa
Source: MapMan bin assignment (PLAZA 5.0)

Genes assigned to this bin (10):
- LOC18098206 (UDP-xylose transporter 1)
- LOC18104687 (UDP-xylose transporter 3)
- LOC7457148 (UDP-rhamnose/UDP-galactose transporter 4)
- LOC7458452 (UDP-rhamnose/UDP-galactose transporter 2)
- LOC7458815 (UDP-xylose transporter 3)
- LOC7468762 (UDP-rhamnose/UDP-galactose transporter 5)
- LOC7471727 (UDP-rhamnose/UDP-galactose transporter 1)
- LOC7472127 (UDP-xylose transporter 1)
- LOC7486348 (UDP-rhamnose/UDP-galactose transporter 4)
- LOC7492483 (UDP-rhamnose/UDP-galactose transporter 5)

MapMan bin: Solute transport > carrier-mediated transport > DMT superfamily > NST-TPT group > nucleotide sugar transporter (URGT/UXT)
Identifier: 24.2.1.1.3
Parent bin: Solute transport > carrier-mediated transport > DMT superfamily > NST-TPT group
